TCA cycle in Roseivirga spongicola UST030701 084
Subsystem of EMBL GEMs Roseivirga spongicola UST030701 084, a genome-scale metabolic model of Roseivirga spongicola UST030701 084. It holds 3 reactions and 5 genes.
The model file names no subsystems; reactions are grouped by the subsystem or pathway that their identifiers have in BiGG, VMH, KEGG or MetaCyc, so a group may be only a fragment of its pathway.

- ATP + Bicarbonate + Pyruvate → ADP + H+ + Oxaloacetate + Phosphate in the cytosol. Pyruvate carboxylase (EC 6.4.1.1), encoded by WP_068220126.1 or WP_068223861.1.
- NAD+ + Dihydrolipoamide → H+ + NADH + Lipoamide in the cytosol. Pyruvate dehydrogenase (dihydrolipoamide dehydrogenase) reversible (EC 1.8.1.4), encoded by WP_068215789.1 or WP_068218115.1.
- 2-Oxoglutarate + H+ + Lipoamide ⇌ CO2 + S Succinyldihydrolipoamide in the cytosol. Oxoglutarate dehydrogenase (lipoamide) (EC 1.2.4.2), encoded by WP_068215785.1.